# transport pathway

Organism: Canis lupus familiaris
Source: Rat Genome Database Pathway Ontology annotations
Evidence codes: ISO sequence orthology

A pathway that mediates or facilitates the movement of biochemical material, organic and inorganic substances and/or drugs.

Genes annotated directly (2):
- ABCA5 (ATP binding cassette subfamily A member 5): ISO PMID:16162093
- ABCA3 (ATP binding cassette subfamily A member 3): ISO PMID:15985750

Further genes annotated to more specific terms (293):
ABCA1, ABCB4, ABCC10, ABCC2, ABCC3, ABCC5, ABCC6, ACTB, ACTR10, ACTR1A, ACTR2, ACTR3, AKT1, AKT2, ALYREF, ANP32A, ANP32B, APOA1, APOO, APOOL, AQP1, AQP10, AQP2, AQP3, AQP4,
AQP5, AQP6, AQP7, AQP9, ARPC1A, ARPC1B, ARPC2, ARPC3, ARPC4, ARPC5, ASIP, ATP2A1, ATP2A2, ATP2A3, ATP2B1, ATP2B2, ATP2B3, ATP2B4, ATP2C1, ATP2C2, BAIAP2, CACNA1A, CACNA1B, CACNA1C, CACNA1D,
CACNA1E, CACNA1F, CACNA1G, CACNA1H, CACNA1I, CACNA1S, CACNB1, CACNB2, CACNB3, CACNB4, CALM1, CALM2, CALM3, CAPZA1, CAV1, CAV2, CBL, CFL1, CHCHD3, CHCHD4, CHCHD6, CNGA1, CNGA2, CNGA3, CNGA4,
CNGB1, CNGB3, CP, CRK, CYBRD1, CYFIP1, CYP27A1, DCTN1, DCTN2, DCTN3, DCTN4, DCTN5, DCTN6, DDX19B, DDX39B, DENND1C, DENND4A, DENND4B, DENND4C, DNAJC19, DYNC1H1, DYNC1I1, DYNC1I2, DYNC1LI1, DYNC1LI2,
DYNLL1, DYNLL2, DYNLRB1, DYNLRB2, DYNLT1, DYNLT3, EIF4E, ELAVL1, FEZ1, GFER, GLE1, GRPEL1, GRPEL2, GSK3B, GYS1, HAMP, HEPH, HSPA9, IMMP1L, IMMP2L, IMMT, INS, INSR, IQGAP1, ITPR1,
ITPR2, ITPR3, KIF1B, KIF3A, KIF5A, KIF5B, KIF5C, LCAT, LIMK1, LIPC, LNPEP, LRPPRC, MCOLN1, MCU, MICOS10, MIPEP, MTX1, MTX2, MYO1C, MYO5A, MYO5B, NUP107, NUP133, NUP153, NUP160,
NUP214, NUP37, NUP43, NUP54, NUP58, NUP62, NUP85, NUP98, NXF1, NXF3, NXT1, ORAI1, ORAI2, ORAI3, OXA1L, PAK1, PAM16, PLEKHG4, PLTP, PMPCA, PMPCB, PPP1CC, PPP1R3A, PREX1, PRKCI,
PRKCZ, PRNP, RAB10, RAB11A, RAB13, RAB14, RAB2A, RAB3IP, RAB4A, RAB5A, RAB8A, RAB8B, RAC1, RAN, RANBP1, RANBP2, RANGAP1, RAPGEF1, RHOQ, RHOT1, RHOT2, ROMO1, RYR1, RYR2, RYR3,
SAMM50, SARNP, SCARB1, SEC13, SEH1L, SFN, SLC11A2, SLC20A1, SLC20A2, SLC22A6, SLC22A7, SLC24A1, SLC24A2, SLC24A3, SLC24A4, SLC24A5, SLC25A28, SLC25A37, SLC2A1, SLC2A2, SLC2A3, SLC2A4, SLC34A1, SLC34A2, SLC34A3,
SLC39A14, SLC39A8, SLC40A1, SLC5A1, SLC5A2, SLC8A1, SLC8A2, SLC8A3, SLC8B1, SLCO1C1, SLCO4A1, SLCO4C1, SNAP23, SNPH, SORBS1, SSH1, STEAP3, STIM1, STIM2, STX4, STXBP3, STXBP4, SYBU, TBC1D1, TBC1D4,
TF, TFRC, THOC1, THOC2, THOC5, THOC6, THOC7, TIAM1, TIMM10, TIMM10B, TIMM13, TIMM17A, TIMM21, TIMM22, TIMM23, TIMM44, TIMM50, TIMM8A, TIMM8B, TIMM9, TOMM20, TOMM22, TOMM40, TOMM5, TOMM6,
TOMM7, TOMM70, TPCN1, TPCN2, TRAK1, TRAK2, TRIP10, TRPV5, TRPV6, VAMP2, XPNPEP3, XPO1, YWHAB, YWHAE, YWHAG, YWHAH, YWHAQ, YWHAZ

Identifier: PW:0000103
Parent terms: is a regulatory pathway
Child terms with annotated genes: transport pathway for the elimination of drugs, endogenous or exogenous compounds and metabolites (11); water transport pathway (9); protein transport pathway (43); altered transport pathway (3); sugar transport pathway (79); RNA transport pathway (37); phosphate transport pathway (5); cholesterol transport pathway (9); ion transport pathway (74); mitochondria transport pathway (33)
